Organism: Sphagnum fallax
Source: PlantRegMap
Method: promoter scan with the factor's binding motif, no further support

Genes with the motif in their promoter (308):
Sphfalx0000s0010 Sphfalx0000s0016 Sphfalx0000s0298 Sphfalx0000s0438 Sphfalx0000s0480 Sphfalx0000s0481 Sphfalx0000s0521 Sphfalx0000s0574 Sphfalx0000s0723 Sphfalx0000s0743 Sphfalx0001s0083 Sphfalx0001s0232 Sphfalx0001s0239 Sphfalx0001s0341 Sphfalx0001s0370 Sphfalx0002s0001 Sphfalx0002s0099 Sphfalx0002s0102 Sphfalx0002s0116 Sphfalx0002s0177 Sphfalx0002s0179 Sphfalx0002s0228 Sphfalx0002s0240 Sphfalx0002s0288 Sphfalx0002s0347
Sphfalx0002s0348 Sphfalx0002s0391 Sphfalx0003s0018 Sphfalx0003s0324 Sphfalx0003s0341 Sphfalx0003s0375 Sphfalx0004s0010 Sphfalx0004s0110 Sphfalx0004s0116 Sphfalx0004s0119 Sphfalx0004s0128 Sphfalx0004s0223 Sphfalx0004s0331 Sphfalx0005s0064 Sphfalx0005s0073 Sphfalx0005s0119 Sphfalx0005s0174 Sphfalx0005s0226 Sphfalx0005s0227 Sphfalx0006s0011 Sphfalx0006s0200 Sphfalx0006s0232 Sphfalx0006s0278 Sphfalx0006s0331 Sphfalx0006s0361
Sphfalx0007s0031 Sphfalx0007s0080 Sphfalx0007s0108 Sphfalx0007s0271 Sphfalx0008s0011 Sphfalx0008s0012 Sphfalx0008s0181 Sphfalx0009s0026 Sphfalx0009s0148 Sphfalx0010s0083 Sphfalx0010s0085 Sphfalx0010s0086 Sphfalx0010s0154 Sphfalx0010s0187 Sphfalx0011s0025 Sphfalx0011s0114 Sphfalx0012s0019 Sphfalx0012s0096 Sphfalx0012s0133 Sphfalx0012s0238 Sphfalx0012s0258 Sphfalx0013s0175 Sphfalx0014s0200 Sphfalx0015s0220 Sphfalx0015s0228
Sphfalx0016s0110 Sphfalx0016s0165 Sphfalx0017s0107 Sphfalx0017s0149 Sphfalx0018s0038 Sphfalx0018s0060 Sphfalx0018s0065 Sphfalx0018s0135 Sphfalx0018s0198 Sphfalx0018s0251 Sphfalx0019s0036 Sphfalx0020s0024 Sphfalx0020s0176 Sphfalx0020s0225 Sphfalx0020s0227 Sphfalx0021s0019 Sphfalx0021s0070 Sphfalx0022s0041 Sphfalx0023s0023 Sphfalx0023s0027 Sphfalx0023s0071 Sphfalx0024s0033 Sphfalx0025s0058 Sphfalx0025s0062 Sphfalx0025s0099
Sphfalx0025s0120 Sphfalx0025s0127 Sphfalx0025s0139 Sphfalx0026s0135 Sphfalx0027s0073 Sphfalx0027s0194 Sphfalx0028s0010 Sphfalx0029s0093 Sphfalx0029s0194 Sphfalx0030s0035 Sphfalx0031s0036 Sphfalx0031s0106 Sphfalx0031s0112 Sphfalx0031s0152 Sphfalx0032s0032 Sphfalx0032s0047 Sphfalx0032s0082 Sphfalx0032s0128 Sphfalx0032s0140 Sphfalx0033s0082 Sphfalx0033s0083 Sphfalx0033s0173 Sphfalx0034s0033 Sphfalx0035s0020 Sphfalx0035s0123
Sphfalx0036s0035 Sphfalx0036s0113 Sphfalx0036s0133 Sphfalx0037s0090 Sphfalx0037s0117 Sphfalx0039s0012 Sphfalx0040s0020 Sphfalx0040s0198 Sphfalx0041s0025 Sphfalx0042s0056 Sphfalx0042s0075 Sphfalx0043s0077 Sphfalx0044s0093 Sphfalx0044s0123 Sphfalx0045s0044 Sphfalx0045s0058 Sphfalx0045s0109 Sphfalx0046s0030 Sphfalx0046s0040 Sphfalx0048s0031 Sphfalx0048s0102 Sphfalx0049s0051 Sphfalx0049s0106 Sphfalx0052s0018 Sphfalx0052s0066
Sphfalx0053s0112 Sphfalx0053s0136 Sphfalx0054s0040 Sphfalx0056s0047 Sphfalx0057s0041 Sphfalx0058s0040 Sphfalx0059s0006 Sphfalx0059s0032 Sphfalx0059s0105 Sphfalx0060s0031 Sphfalx0061s0038 Sphfalx0061s0098 Sphfalx0062s0076 Sphfalx0062s0094 Sphfalx0062s0124 Sphfalx0063s0015 Sphfalx0063s0064 Sphfalx0063s0094 Sphfalx0063s0095 Sphfalx0065s0102 Sphfalx0065s0112 Sphfalx0070s0069 Sphfalx0071s0066 Sphfalx0071s0088 Sphfalx0072s0058
Sphfalx0074s0034 Sphfalx0074s0094 Sphfalx0076s0049 Sphfalx0076s0076 Sphfalx0076s0081 Sphfalx0077s0004 Sphfalx0077s0010 Sphfalx0079s0080 Sphfalx0080s0003 Sphfalx0080s0085 Sphfalx0080s0100 Sphfalx0081s0086 Sphfalx0082s0032 Sphfalx0082s0056 Sphfalx0082s0068 Sphfalx0082s0096 Sphfalx0083s0067 Sphfalx0086s0017 Sphfalx0086s0058 Sphfalx0086s0083 Sphfalx0088s0051 Sphfalx0089s0027 Sphfalx0089s0059 Sphfalx0090s0021 Sphfalx0092s0048
Sphfalx0094s0018 Sphfalx0095s0008 Sphfalx0095s0039 Sphfalx0096s0018 Sphfalx0096s0027 Sphfalx0096s0041 Sphfalx0097s0095 Sphfalx0098s0003 Sphfalx0098s0077 Sphfalx0100s0051 Sphfalx0101s0027 Sphfalx0101s0042 Sphfalx0102s0076 Sphfalx0102s0084 Sphfalx0105s0026 Sphfalx0108s0003 Sphfalx0110s0009 Sphfalx0110s0049 Sphfalx0110s0058 Sphfalx0111s0050 Sphfalx0113s0057 Sphfalx0115s0045 Sphfalx0115s0068 Sphfalx0115s0075 Sphfalx0117s0014
Sphfalx0119s0011 Sphfalx0120s0002 Sphfalx0123s0027 Sphfalx0124s0019 Sphfalx0126s0019 Sphfalx0126s0024 Sphfalx0127s0035 Sphfalx0131s0051 Sphfalx0133s0040 Sphfalx0135s0053 Sphfalx0137s0012 Sphfalx0137s0015 Sphfalx0139s0068 Sphfalx0143s0040 Sphfalx0143s0050 Sphfalx0144s0018 Sphfalx0145s0049 Sphfalx0149s0005 Sphfalx0151s0017 Sphfalx0151s0022 Sphfalx0154s0005 Sphfalx0154s0015 Sphfalx0156s0014 Sphfalx0158s0025 Sphfalx0160s0025
Sphfalx0161s0012 Sphfalx0161s0019 Sphfalx0162s0055 Sphfalx0163s0019 Sphfalx0163s0041 Sphfalx0165s0009 Sphfalx0168s0013 Sphfalx0169s0041 Sphfalx0170s0028 Sphfalx0172s0016 Sphfalx0173s0033 Sphfalx0173s0046 Sphfalx0174s0023 Sphfalx0175s0033 Sphfalx0175s0040 Sphfalx0176s0021 Sphfalx0176s0022 Sphfalx0176s0025 Sphfalx0176s0032 Sphfalx0176s0034 Sphfalx0185s0022 Sphfalx0187s0039 Sphfalx0191s0004 Sphfalx0196s0003 Sphfalx0199s0020
Sphfalx0200s0019 Sphfalx0202s0015 Sphfalx0215s0023 Sphfalx0218s0013 Sphfalx0221s0024 Sphfalx0227s0004 Sphfalx0237s0013 Sphfalx0238s0025 Sphfalx0240s0005 Sphfalx0249s0024 Sphfalx0250s0010 Sphfalx0250s0016 Sphfalx0254s0019 Sphfalx0258s0004 Sphfalx0260s0002 Sphfalx0274s0014 Sphfalx0279s0004 Sphfalx0281s0006 Sphfalx0287s0005 Sphfalx0291s0005 Sphfalx0303s0004 Sphfalx0306s0011 Sphfalx0318s0005 Sphfalx0328s0010 Sphfalx0329s0010
Sphfalx0345s0012 Sphfalx0361s0009 Sphfalx0378s0004 Sphfalx0392s0004 Sphfalx0419s0001 Sphfalx0464s0002 Sphfalx0513s0002 Sphfalx0752s0001

Regulon: Sphfalx0119s0044 targets
